A KEGG organism pathway
Organism: Cohnella herbarum (Prokaryotes > Bacteria > Bacilli > Cohnella)
Derived from the reference map by orthology, which does not show that the pathway is active here.

Genes
- HH215_19050: DNA-directed RNA polymerase subunit alpha [K03040; EC 2.7.7.6]
- rpoB (HH215_19245): DNA-directed RNA polymerase subunit beta [K03043; EC 2.7.7.6]
- rpoC (HH215_19240): DNA-directed RNA polymerase subunit beta' [K03046; EC 2.7.7.6]
- HH215_25535: DNA-directed RNA polymerase subunit delta [K03048]
- HH215_09950: DNA-directed RNA polymerase subunit omega [K03060; EC 2.7.7.6]

The pathway described above: RNA polymerase - Cohnella herbarum
KEGG pathway cheb03020
Class: Genetic Information Processing > Transcription
